Acetyl-CoA biosynthesis in Streptomyces armeniacus

Class: Metabolic intermediate biosynthesis. Proteins placed by automatic annotation (unreviewed entries).

Sub-pathway: acetyl-CoA from acetate
Step 1 of 2: acetate kinase (EC 2.7.2.1). Genes: ackA (DVA86_25430, A0A345XV29)
  acetate + ATP = acetyl phosphate + ADP [RHEA:11352]
Step 2 of 2: phosphate acetyltransferase (EC 2.3.1.8). Genes: DVA86_17045 (A0A345XR44)
  acetyl-CoA + phosphate = acetyl phosphate + CoA [RHEA:19521]
